# Cagra.13056s0010 targets

Organism: Capsella grandiflora
Source: PlantRegMap
Method: promoter scan with the factor's binding motif, no further support

Genes with the motif in their promoter (116):
Cagra.1961s0088, Cagra.0380s0044, Cagra.3528s0004, Cagra.1508s0132, Cagra.0301s0086, Cagra.26668s0001, Cagra.0551s0024, Cagra.0483s0025, Cagra.1968s0046, Cagra.13596s0007, Cagra.1671s0148, Cagra.5249s0010, Cagra.0926s0078, Cagra.0483s0072, Cagra.1365s0024, Cagra.3418s0012, Cagra.6160s0010, Cagra.1561s0026, Cagra.0301s0087, Cagra.2519s0048, Cagra.1744s0010, Cagra.4169s0010, Cagra.0568s0171, Cagra.0824s0046, Cagra.5249s0009,
Cagra.1060s0005, Cagra.0917s0057, Cagra.26302s0002, Cagra.1561s0066, Cagra.6011s0023, Cagra.3706s0023, Cagra.2494s0004, Cagra.0684s0032, Cagra.0891s0013, Cagra.1225s0073, Cagra.1189s0013, Cagra.1968s0151, Cagra.1536s0005, Cagra.1629s0074, Cagra.2238s0020, Cagra.0483s0026, Cagra.0551s0011, Cagra.1232s0009, Cagra.0549s0001, Cagra.0568s0131, Cagra.1390s0019, Cagra.12385s0007, Cagra.1390s0004, Cagra.1696s0019, Cagra.3855s0001,
Cagra.20130s0001, Cagra.0596s0046, Cagra.4044s0002, Cagra.0301s0088, Cagra.1968s0054, Cagra.2961s0005, Cagra.0596s0047, Cagra.3823s0007, Cagra.0327s0005, Cagra.1268s0014, Cagra.0495s0046, Cagra.1013s0032, Cagra.0917s0058, Cagra.0686s0086, Cagra.2151s0003, Cagra.0202s0035, Cagra.0342s0044, Cagra.0834s0041, Cagra.0645s0028, Cagra.9356s0001, Cagra.0917s0024, Cagra.1410s0002, Cagra.0004s0001, Cagra.1398s0013, Cagra.2961s0006,
Cagra.2171s0009, Cagra.2381s0006, Cagra.11905s0001, Cagra.1398s0014, Cagra.1629s0092, Cagra.0434s0029, Cagra.13424s0007, Cagra.0026s0005, Cagra.3373s0054, Cagra.4395s0061, Cagra.0568s0104, Cagra.0567s0016, Cagra.0483s0054, Cagra.1361s0028, Cagra.3652s0002, Cagra.11216s0003, Cagra.2428s0004, Cagra.1619s0006, Cagra.0690s0032, Cagra.1194s0049, Cagra.1561s0017, Cagra.1961s0048, Cagra.2625s0008, Cagra.3501s0051, Cagra.12428s0001,
Cagra.1561s0030, Cagra.0402s0056, Cagra.1671s0372, Cagra.1670s0015, Cagra.3992s0001, Cagra.0551s0025, Cagra.4395s0091, Cagra.0182s0001, Cagra.1390s0020, Cagra.22929s0001, Cagra.2252s0008, Cagra.2252s0010, Cagra.12556s0001, Cagra.1504s0057, Cagra.3706s0022, Cagra.5641s0063
